A KEGG organism pathway
Organism: Sphingomonas sinipercae (Prokaryotes > Bacteria > Alphaproteobacteria > Sphingomonas)
The steps and any description are KEGG's general ones. This genome's genes are matched to them by orthology.

Reactions
  Succinate + Quinone => Fumarate + Hydroquinone. Quinone + Succinate <=> Hydroquinone + Fumarate (R02164, EC 1.3.5.1). Catalysed by succinate dehydrogenase flavoprotein subunit: G7078_02670; succinate dehydrogenase iron-sulfur subunit: G7078_09855; succinate dehydrogenase cytochrome b subunit: sdhC (G7078_02680); succinate dehydrogenase membrane anchor subunit: sdhD (G7078_02675).
  Ubiquinone + NADH + H+ => Ubiquinol + NAD+. Ubiquinone + NADH + H+ + 4 H+ <=> Ubiquinol + NAD+ + 4 H+ (R11945, EC 7.1.1.2). Catalysed by NADH-quinone oxidoreductase subunit A: G7078_04945; NADH-quinone oxidoreductase subunit B: G7078_04950; NADH-quinone oxidoreductase subunit C: G7078_04955; NADH-quinone oxidoreductase subunit D: G7078_04960; NADH-quinone oxidoreductase subunit E: G7078_04970; NADH-quinone oxidoreductase subunit F: nuoF (G7078_04985); NADH-quinone oxidoreductase subunit G: G7078_04995; NADH-quinone oxidoreductase subunit H: nuoH (G7078_05000); NADH-quinone oxidoreductase subunit I: nuoI (G7078_05005); NADH-quinone oxidoreductase subunit J: G7078_05010; NADH-quinone oxidoreductase subunit K: nuoK (G7078_05015); NADH-quinone oxidoreductase subunit L: nuoL (G7078_05020); NADH-quinone oxidoreductase subunit M: G7078_05025; NADH-quinone oxidoreductase subunit N: nuoN (G7078_05030).

Other genes on the map
  petA (G7078_08460): ubiquinol-cytochrome c reductase iron-sulfur subunit [K00411; EC 7.1.1.8]
  G7078_08455: cytochrome b/b6 [K00412]
  G7078_08450: cytochrome c1 [K00413]
  G7078_00060: protoheme IX farnesyltransferase [K02257; EC 2.5.1.141]
  G7078_00070: cytochrome c oxidase subunit 3 [K02276; EC 7.1.1.9]
  ctaD (G7078_00050): cytochrome c oxidase subunit I [K02274; EC 7.1.1.9]
  coxB (G7078_00045): cytochrome c oxidase subunit II [K02275; EC 7.1.1.9]
  G7078_00065: cytochrome c oxidase assembly protein [K02258]
  G7078_07330: heme A synthase [K02259; EC 1.17.99.9]
  G7078_02655: cytochrome c family protein [K08738]
  G7078_08910: F0F1 ATP synthase subunit alpha [K02111; EC 7.1.2.2, 7.2.2.1]
  atpD (G7078_08920): F0F1 ATP synthase subunit beta [K02112; EC 7.1.2.2, 7.2.2.1]
  G7078_08915: F0F1 ATP synthase subunit gamma [K02115]
  G7078_08905: F0F1 ATP synthase subunit delta [K02113]
  G7078_08925: ATP synthase F1 subunit epsilon [K02114]
  G7078_08155: F0F1 ATP synthase subunit A [K02108]
  G7078_08140: F0F1 ATP synthase subunit B [K02109]
  G7078_08145: ATPase [K02109]
  G7078_08150: F0F1 ATP synthase subunit C [K02110]

Name of this pathway: Oxidative phosphorylation - Sphingomonas sinipercae
KEGG pathway ssin00190
Class: Metabolism > Energy metabolism

Modules complete in this genome
  NADH:quinone oxidoreductase, prokaryotes (M00144)
  Succinate dehydrogenase, prokaryotes (M00149)
  Cytochrome bc1 complex respiratory unit (M00151)
  Cytochrome c oxidase, prokaryotes (M00155)
  F-type ATPase, prokaryotes and chloroplasts (M00157)
